Organism: Chara braunii
Source: MapMan bin assignment (PLAZA 5.0)

Nucleoporin (1):
CBR_g38869

Nucleoporin (1):
CBR_g33916

MapMan bin: Protein translocation > nucleus > nucleocytoplasmic transport > nuclear pore complex (NPC) > nuclear basket
Identifier: 23.5.1.1.5
Parent bin: Protein translocation > nucleus > nucleocytoplasmic transport > nuclear pore complex (NPC)
Child terms with annotated genes: Protein translocation > nucleus > nucleocytoplasmic transport > nuclear pore complex (NPC) > nuclear basket > nucleoporin (NUP50) (1); Protein translocation > nucleus > nucleocytoplasmic transport > nuclear pore complex (NPC) > nuclear basket > nucleoporin (NUA) (1)
